2-deoxy-D-ribose 1-phosphate degradation in Poriferisphaera corsica

Class: Carbohydrate degradation. Proteins placed by automatic annotation (unreviewed entries).

Sub-pathway: D-glyceraldehyde 3-phosphate and acetaldehyde from 2-deoxy-alpha-D-ribose 1-phosphate
Step 2 of 2: deoxyribose-phosphate aldolase (EC 4.1.2.4). Genes: deoC (KS4_06840, A0A517YQY8), deoC2 (KS4_06830, A0A517YQZ3)
  2-deoxy-D-ribose 5-phosphate = D-glyceraldehyde 3-phosphate + acetaldehyde [RHEA:12821]
